One subsystem of Gemmobacter-aquarius (paromita98/RECONSTRUCTION-OF-GENOME-SCALE-METABOLIC-MODEL), a genome-scale metabolic model of Paragemmobacter aquarius: 11 reactions and 7 genes.

- 2-Oxoglutarate + L-Leucine <-> L-Glutamate + 4MOP in the cytosol. L-Leucine:2-oxoglutarate aminotransferase (EC 2.6.1.42), encoded by NZ_CP028918_1_3520090_3519260.
- 2-Oxoglutarate + L-Valine <-> L-Glutamate + 3-Methyl-2-oxobutanoate in the cytosol. L-Valine:2-oxoglutarate aminotransferase (EC 2.6.1.42), encoded by NZ_CP028918_1_3520090_3519260.
- 2-Oxoglutarate + L-Isoleucine <-> L-Glutamate + 3MOP in the cytosol. L-Isoleucine:2-oxoglutarate aminotransferase (EC 2.6.1.42), encoded by NZ_CP028918_1_3520090_3519260.
- NAD + CoA + 3MOP -> CO2 + NADH + 2-Methylbutyryl-CoA in the cytosol. (S)-3-methyl-2-oxopentanoate:NAD+ 2-oxidoreductase (CoA-methylbutanoylating) (EC 1.2.1.25), encoded by NZ_CP028918_1_1259404_1258487 or NZ_CP028918_1_2249053_2250015.
- NAD + CoA + 3-Methyl-2-oxobutanoate -> CO2 + NADH + Isobutyryl-CoA in the cytosol. 3-methyl-2-oxobutanoate:NAD+ oxidoreductase (CoA-mehtylpropanoylating) (EC 1.2.1.25), encoded by NZ_CP028918_1_1259404_1258487 or NZ_CP028918_1_2249053_2250015.
- NAD + CoA + 4MOP -> CO2 + NADH + Isovaleryl-CoA in the cytosol. 4-methyl-2-oxopentanoate:NAD+ oxidoreductase (CoA-mehtylpropanoylating) (EC 1.2.1.25), encoded by NZ_CP028918_1_1259404_1258487 or NZ_CP028918_1_2249053_2250015.
- H+ + FAD + Isovaleryl-CoA -> FADH2 + Dimethylacryloyl-CoA in the cytosol. 3-Methylbutanoyl-CoA:(acceptor) 2,3-oxidoreductase (EC 1.3.8.4), no gene assigned.
- ATP + H2CO3 + Dimethylacryloyl-CoA -> Phosphate + H+ + ADP + 3-Methylglutaconyl-CoA in the cytosol. 3-Methylcrotonoyl-CoA:carbon-dioxide ligase (ADP-forming) (EC 6.4.1.4), encoded by NZ_CP028918_1_1046538_1048016 and (NZ_CP028918_1_1050030_1052030 or NZ_CP028918_1_2116031_2117356 or NZ_CP028918_1_889857_888481).
- HMG-CoA <-> H2O + 3-Methylglutaconyl-CoA in the cytosol. (S)-3-Hydroxy-3-methylglutaryl-CoA hydro-lyase (trans-3-methylglutaconyl-CoA-forming) (EC 4.2.1.18), no gene assigned.
- HMG-CoA -> Acetyl-CoA + Acetoacetate in the cytosol. (S)-3-hydroxy-3-methylglutaryl-CoA acetoacetate-lyase (acetyl-CoA-forming) (EC 4.1.3.4), no gene assigned.
- 3-Hydroxy-3-(4-methylpent-3-en-1-yl)glutaryl-CoA <-> Acetate + 7-Methyl-3-oxo-6-octenoyl-CoA in the cytosol. 3-hydroxy-3-(4-methylpent-3-en-1-yl)glutaryl-CoA acetate-lyase (7-methyl-3-oxooct-6-enoyl-CoA-forming) (EC 4.1.3.4), no gene assigned.

Subsystem: L-leucine degradation I